Organism: Marinomonas balearica. Proteins placed by automatic annotation (unreviewed entries).

Sub-pathway: isopentenyl diphosphate from 1-deoxy-D-xylulose 5-phosphate
Step 1 of 6: 1-deoxy-D-xylulose-5-phosphate reductoisomerase (EC 1.1.1.267). Genes: dxr (DFP79_2965, A0A4R6M4Y6)
  2-C-methyl-D-erythritol 4-phosphate + NADP(+) = 1-deoxy-D-xylulose 5-phosphate + NADPH + H(+) [RHEA:13717]
Step 2 of 6: 2-C-methyl-D-erythritol 4-phosphate cytidylyltransferase (EC 2.7.7.60). Genes: ispD (DFP79_2986, A0A4R6M500)
  2-C-methyl-D-erythritol 4-phosphate + CTP + H(+) = 4-CDP-2-C-methyl-D-erythritol + diphosphate [RHEA:13429]
Step 3 of 6: 4-(cytidine 5'-diphospho)-2-C-methyl-D-erythritol kinase (EC 2.7.1.148). Genes: ispE (DFP79_3053, A0A4R6M587)
  4-CDP-2-C-methyl-D-erythritol + ATP = 4-CDP-2-C-methyl-D-erythritol 2-phosphate + ADP + H(+) [RHEA:18437]
Step 4 of 6: 2-C-methyl-D-erythritol 2,4-cyclodiphosphate synthase (EC 4.6.1.12). Genes: ispF (DFP79_2987, A0A4V3CG59)
  4-CDP-2-C-methyl-D-erythritol 2-phosphate = 2-C-methyl-D-erythritol 2,4-cyclic diphosphate + CMP [RHEA:23864]
Step 5 of 6: (E)-4-hydroxy-3-methylbut-2-enyl-diphosphate synthase (flavodoxin) (EC 1.17.7.3). Genes: ispG (DFP79_0370, A0A4R6MGV6)
  (2E)-4-hydroxy-3-methylbut-2-enyl diphosphate + oxidized [flavodoxin] + H2O + 2 H(+) = 2-C-methyl-D-erythritol 2,4-cyclic diphosphate + reduced [flavodoxin] [RHEA:43604]
Step 6 of 6: 4-hydroxy-3-methylbut-2-enyl diphosphate reductase (EC 1.17.7.4). Genes: ispH (DFP79_1982, A0A4R6M780)
  dimethylallyl diphosphate + 2 oxidized [2Fe-2S]-[ferredoxin] + H2O = (2E)-4-hydroxy-3-methylbut-2-enyl diphosphate + 2 reduced [2Fe-2S]-[ferredoxin] + 2 H(+) [RHEA:24825]
  isopentenyl diphosphate + 2 oxidized [2Fe-2S]-[ferredoxin] + H2O = (2E)-4-hydroxy-3-methylbut-2-enyl diphosphate + 2 reduced [2Fe-2S]-[ferredoxin] + 2 H(+) [RHEA:24488]

Pathway: isopentenyl diphosphate biosynthesis via DXP pathway (isoprenoid biosynthesis) in Marinomonas balearica.
